Polycyclic aromatic hydrocarbon degradation - Alicyclobacillus curvatus
KEGG pathway acur00624
Organism: Alicyclobacillus curvatus (Prokaryotes > Bacteria > Bacilli > Alicyclobacillus)
Derived from the reference map by orthology, which does not show that the pathway is active here.
Class: Metabolism > Xenobiotics biodegradation and metabolism

[Reactions]
  Fluorene => Fluoren-9-ol. Fluorene + Oxygen + NADH + H+ <=> Fluoren-9-ol + NAD+ + H2O (R05422, EC 1.14.12.12, 1.14.12.-). Catalysed by naphthalene 1,2-dioxygenase ferredoxin component: JZ785_11730.
  Fluorene => (+)-(3S,4R)-cis-3,4-Dihydroxy-3,4-dihydrofluorene. Fluorene + Oxygen + NADH + H+ <=> (+)-(3S,4R)-cis-3,4-Dihydroxy-3,4-dihydrofluorene + NAD+ (R05423, EC 1.14.12.12). Catalysed by naphthalene 1,2-dioxygenase ferredoxin component: JZ785_11730.
  Anthracene => Anthracene-cis-1,2-dihydrodiol. Anthracene + Oxygen + NADH + H+ <=> Anthracene-cis-1,2-dihydrodiol + NAD+ (R07704, EC 1.14.12.12). Catalysed by naphthalene 1,2-dioxygenase ferredoxin component: JZ785_11730.
  Benzo[a]pyrene => Benzo[a]pyrene-cis-9,10-dihydrodiol. Benzo[a]pyrene + Oxygen + NADH + H+ <=> Benzo[a]pyrene-cis-9,10-dihydrodiol + NAD+ (R09159, EC 1.14.12.12). Catalysed by naphthalene 1,2-dioxygenase ferredoxin component: JZ785_11730.
